L-methionine biosynthesis via salvage pathway in Massariosphaeria phaeospora

Class: Amino-acid biosynthesis. Proteins placed by automatic annotation (unreviewed entries).

Sub-pathway: S-methyl-5-thio-alpha-D-ribose 1-phosphate from S-methyl-5'-thioadenosine (phosphorylase route)
Step 1 of 1: S-methyl-5'-thioadenosine phosphorylase (EC 2.4.2.28). Genes: BDV95DRAFT_496607 (A0A7C8MLV1)
  S-methyl-5'-thioadenosine + phosphate = 5-(methylsulfanyl)-alpha-D-ribose 1-phosphate + adenine [RHEA:11852]

Sub-pathway: L-methionine from S-methyl-5-thio-alpha-D-ribose 1-phosphate
Step 1 of 6: S-methyl-5-thioribose-1-phosphate isomerase (EC 5.3.1.23). Genes: MRI1 (BDV95DRAFT_483428, A0A7C8MEI6)
  5-(methylsulfanyl)-alpha-D-ribose 1-phosphate = 5-(methylsulfanyl)-D-ribulose 1-phosphate [RHEA:19989]
Step 2 of 6: methylthioribulose 1-phosphate dehydratase (EC 4.2.1.109). Genes: MDE1 (BDV95DRAFT_498186, A0A7C8M726)
  5-(methylsulfanyl)-D-ribulose 1-phosphate = 5-methylsulfanyl-2,3-dioxopentyl phosphate + H2O [RHEA:15549]
Step 5 of 6: acireductone dioxygenase (Ni(2+)-requiring) (EC 1.13.11.53); acireductone dioxygenase (Fe(2+)-requiring) (EC 1.13.11.54). Genes: ADI1 (BDV95DRAFT_609996, A0A7C8M5T2)
  1,2-dihydroxy-5-(methylsulfanyl)pent-1-en-3-one + O2 = 3-(methylsulfanyl)propanoate + CO + formate + 2 H(+) [RHEA:14161]
  1,2-dihydroxy-5-(methylsulfanyl)pent-1-en-3-one + O2 = 4-methylsulfanyl-2-oxobutanoate + formate + 2 H(+) [RHEA:24504]
